# Complement and coagulation cascades - Panthera pardus (leopard)
KEGG pathway ppad04610
Organism: Panthera pardus (leopard) (Eukaryotes > Animals > Mammals > Carnivora)
Derived from the reference map by orthology, which does not show that the pathway is active here.
Class: Organismal Systems > Immune system

The complement system is a proteolytic cascade in blood plasma and a mediator of innate immunity, a nonspecific defense mechanism against pathogens. There are three pathways of complement activation: the classical pathway, the lectin pathway, and the alternative pathway. All of these pathways generate a crucial enzymatic activity that, in turn, generates the effector molecules of complement. The main consequences of complement activation are the opsonization of pathogens, the recruitment of inflammatory and immunocompetent cells, and the direct killing of pathogens. Blood coagulation is another series of proenzyme-to-serine protease conversions, culminating the formation of thrombin, the enzyme responsible for the conversion of soluble fibrinogen to the insoluble fibrin clot. Protease-activated receptors, such as those activated by thrombin, are members of G protein-coupled receptors and function as a mediator of innate immunity. The kallikrein-kinin system is an endogenous metabolic cascade, triggering of which results in the release of vasoactive kinins (bradykinin-related peptides). Kinin peptides are implicated in many physiological and pathological processes including the regulation of blood pressure and sodium homeostasis, inflammatory processes, and the cardioprotective effects of preconditioning.

[Interactions and regulation (reference wiring, genes placed by orthology)]
* F7 activates Coagulation factor VIIa.
* C3/109261022 [C3] activates Complement C3(H2O).
* The complex of Complement C3(H2O) + CFD activates Complement C3(H2O)/Complement factor Bb.
* Complement C3(H2O)/Complement factor Bb activates C3/109261022 [C3].
* C3/109261022 [C3] activates Complement component 3b.
* SERPINC1/SERPINA5 inhibits Coagulation factor IXa.
* The complex of Coagulation factor IXa + Coagulation factor VIIIa activates F10.
* F10 activates Coagulation factor Xa.
* The complex of VWF + F8 activates Coagulation factor VIIIa.
* SERPINC1/SERPING1 inhibits Coagulation factor XIa, Coagulation factor XIIa and Plasma kallikrein.
* Coagulation factor XIIa activates F11 and KLKB1.
* F11 activates Coagulation factor XIa.
* Coagulation factor XIa activates F9.
* F9 activates Coagulation factor IXa.
* KLKB1 activates Plasma kallikrein.
* Plasma kallikrein activates F12, KNG1 and PLG.
* F12 activates Coagulation factor XIIa.
* KNG1 activates Bradykinin.
* Bradykinin activates BDKRB2.
* PLG activates Plasmin.
* Plasmin activates C3/109261022 [C3] and 109269880 [C5]/109269885 [C5].
* C3/109261022 [C3] activates C3a anaphylatoxin.
* C3a anaphylatoxin activates C3AR1.
* 109269880 [C5]/109269885 [C5] activates Complement component 5b and C5a anaphylatoxin.
* C5a anaphylatoxin activates C5AR1.
* SERPING1 inhibits C1QA group (C1QA, C1QB, C1QC, C1R, C1S) and the complex of MBL2 + MASP1/MASP2.
* C1QA group activates 109260502 [C4] and C2.
* 109260502 [C4] activates Complement component 4b/Complement component 2a.
* Complement component 4b/Complement component 2a activates C3/109261022 [C3].
* C2 activates Complement component 4b/Complement component 2a.
* The complex of MBL2 + MASP1/MASP2 activates 109260502 [C4] and C2.
* CFD activates the complex of Complement C3(H2O) + CFB.
* TFPI inhibits Coagulation factor VIIa and Coagulation factor Xa.
* The complex of F3 + Coagulation factor VIIa activates F10.
* The complex of Coagulation factor Xa + Coagulation factor Va activates F2.
* F2 activates Thrombin.
* Thrombin activates FGA/FGB/FGG, F13A1/F13B, F2R, F2RL2/F2RL3, CPB2, C3/109261022 [C3] and 109269880 [C5]/109269885 [C5].
* F13A1/F13B activates Coagulation factor XIIIa.
* CPB2 inhibits Plasmin.
* FGA/FGB/FGG activates Fibrin.
* F5 activates Coagulation factor Va.
* SERPINA5 inhibits APC.
* APC inhibits SERPINE1/SERPINA5/SERPINE2.
* APC activates F2R.
* SERPINE1/SERPINA5/SERPINE2 inhibits PLAT and PLAU.
* PLAU activates PLG and PLAUR.
* PLAT activates PLG.
* The complex of Complement component 3b + CFD activates Complement component 3b/Complement factor Bb.
* Complement component 3b/Complement factor Bb activates C3/109261022 [C3].
* CFD activates the complex of Complement component 3b + CFB.
* CFHR2/CFHR5 inhibits 109261391 [CFH].
* SERPINC1/SERPINA5 inhibits Coagulation factor Xa.
* The complex of Thrombin + THBD + PROCR activates PROC.
* PROC activates APC.
* The complex of APC + PROS1 inhibits Coagulation factor Va and Coagulation factor VIIIa.
* A2M inhibits PLAU.
* SERPINA1/SERPING1 inhibits PLAU.
* The complex of C4BPA group (C4BPA, C4BPB, CD46, 109255311 [CD46]) + CFI activates Complement component 4b.
* Complement component 4b/Complement component 2a/Complement component 3b activates 109269880 [C5]/109269885 [C5].
* Complement component 3b/Complement factor Bb activates 109269880 [C5]/109269885 [C5].
* The complex of CFI + CR1L group (CR1L, CD46, 109261391 [CFH], 109255311 [CD46]) activates Complement component 3b.
* Complement component 3b activates VSIG4 and CR1L.
* SERPINC1 group (SERPINC1, SERPINA5, SERPIND1, SERPINE2) inhibits Thrombin.
* A2M inhibits Thrombin.
* A2M inhibits Plasmin.
* SERPINF2 group (SERPINF2, SERPINA1, SERPINE2, SERPING1) inhibits Plasmin.
* CD59 inhibits Complement component 5b.
* The complex of CFI + CR1L activates Complement iC3b.
* Complement iC3b activates VSIG4, CR1L, CR2, ITGAM/ITGB2 and ITGB2.
* Complement component 3d activates CR2.
* CLU inhibits Complement component 5b.
* VTN inhibits the complex of C6 group (C6, C7, C8A, C8B, C8G, C9) + Complement component 5b.

[Genes]
* CPB2 (109265929): carboxypeptidase B2 [K01300; EC 3.4.17.20]
* F2 (109245108): prothrombin [K01313; EC 3.4.21.5]
* F10 (109264040): coagulation factor X [K01314; EC 3.4.21.6]
* PLG (109245399): plasminogen [K01315; EC 3.4.21.7]
* F7 (109264041): coagulation factor VII [K01320; EC 3.4.21.21]
* F9 (109250471): coagulation factor IX (Christmas factor) [K01321; EC 3.4.21.22]
* F11 (109250989): coagulation factor XI [K01323; EC 3.4.21.27]
* KLKB1 (109250991): plasma kallikrein [K01324; EC 3.4.21.34]
* F12 (109267582): coagulation factor XII (Hageman factor) [K01328; EC 3.4.21.38]
* C1R (109276088): complement C1r subcomponent isoform X1 [K01330; EC 3.4.21.41]
* C1S (109276089): complement C1s subcomponent [K01331; EC 3.4.21.42]
* C2 (109260505): complement C2 isoform X1 [K01332; EC 3.4.21.43]
* CFI (109248078): complement factor I [K01333; EC 3.4.21.45]
* CFD (109257710): LOW QUALITY PROTEIN: complement factor D [K01334; EC 3.4.21.46]
* CFB (109260506): complement factor B [K01335; EC 3.4.21.47]
* PLAT (109262266): tissue-type plasminogen activator [K01343; EC 3.4.21.68]
* PROC (109278799): protein C (activated) [K01344; EC 3.4.21.69]
* PLAU (109264427): urokinase-type plasminogen activator isoform X1 [K01348; EC 3.4.21.73]
* KNG1 (109275271): kininogen [K03898]
* F8 (109260876): coagulation factor VIII [K03899]
* VWF (109276146): von Willebrand factor [K03900]
* F3 (109271873): coagulation factor III (tissue factor) [K03901]
* F5 (109252044): coagulation factor V (labile factor) [K03902]
* FGA (109262500): fibrinogen alpha chain [K03903]
* FGB (109262501): fibrinogen beta chain [K03904]
* FGG (109262499): fibrinogen gamma chain isoform X1 [K03905]
* F13B (109255650): coagulation factor XIII B chain isoform X1 [K03906]
* THBD (109274650): thrombomodulin [K03907]
* PROS1 (109255347): protein S [K03908]
* TFPI (109274268): tissue factor pathway inhibitor [K03909]
* A2M (109276052): alpha-2-macroglobulin-like [K03910]
* SERPINC1 (109252779): antithrombin-III [K03911]
* SERPIND1 (109259694): heparin cofactor 2 [K03912]
* SERPINA5 (109274509): plasma serine protease inhibitor isoform X1 [K03913]
* F2R (109274968): proteinase-activated receptor 1 isoform X1 [K03914]
* BDKRB2 (109274530): B2 bradykinin receptor isoform X1 [K03916]
* F13A1 (109249435): coagulation factor XIII A chain isoform X1 [K03917; EC 2.3.2.13]
* SERPINE1 (109250526): plasminogen activator inhibitor 1 [K03982]
* SERPINF2 (109255144): alpha-2-antiplasmin [K03983]
* SERPINA1 (109274505): alpha-1-antitrypsin [K03984]
* PLAUR (109258019): plasminogen activator, urokinase receptor [K03985]
* C1QA (109274281): complement C1q subcomponent subunit A [K03986]
* C1QB (109274283): complement C1q subcomponent subunit B [K03987]
* C1QC (109274282): complement C1q subcomponent subunit C [K03988]
* 109260502: complement component 4 [K03989]
* C3 (109261021): complement C3 isoform X1 [K03990]
* 109261022: complement C3-like [K03990]
* MBL2 (109264485): mannose-binding protein C [K03991]
* MASP1 (109275285): mannan-binding lectin serine protease 1 isoform X1 [K03992; EC 3.4.21.-]
* MASP2 (109274100): mannan-binding lectin serine protease 2 isoform X1 [K03993; EC 3.4.21.104]
* 109269880: complement component 5 [K03994]
* 109269885: complement component 5 [K03994]
* C6 (109275850): complement component C6 [K03995]
* C7 (109275846): complement component C7 isoform X1 [K03996]
* C8A (109266793): complement component C8 alpha chain [K03997]
* C8B (109266794): complement component C8 beta chain isoform X1 [K03998]
* C8G (109258782): complement component C8 gamma chain isoform X1 [K03999]
* C9 (109275834): complement component C9 [K04000]
* SERPING1 (109246455): plasma protease C1 inhibitor [K04001]
* C4BPA (109255431): C4b-binding protein alpha chain isoform X1 [K04002]
* C4BPB (109255444): C4b-binding protein beta chain isoform X1 [K04003]
* 109261391: complement factor H [K04004]
* CD55 (109255382): decay accelerating factor [K04006]
* CD46 (109255263): membrane cofactor protein [K04007]
* 109255311: membrane cofactor protein [K04007]
* CD59 (109279153): CD59 antigen [K04008]
* C3AR1 (109276067): C3a anaphylatoxin chemotactic receptor [K04009]
* C5AR1 (109253169): C5a anaphylatoxin chemotactic receptor 1 [K04010]
* CR1L (109255305): complement component receptor 1-like protein [K04011]
* CR2 (109255275): complement receptor type 2 [K04012]
* F2RL2 (109274976): coagulation factor II (thrombin) receptor-like 2 [K04235]
* F2RL3 (109247554): proteinase-activated receptor 4 isoform X1 [K04236]
* VTN (109251863): vitronectin [K06251]
* ITGAM (109259037): integrin alpha-M isoform X1 [K06461]
* ITGB2 (109258109): integrin beta-2 [K06464]
* PROCR (109272521): protein C receptor, endothelial (EPCR) [K06557]
* SERPINE2 (109264984): glia-derived nexin isoform X1 [K16643]
* CLU (109262343): clusterin [K17252]
* VSIG4 (109260993): V-set and immunoglobulin domain-containing protein 4 [K19822]
* CFHR2 (109253561): complement factor H-related protein 1/2/3 [K23815]
* CFHR5 (109255639): complement factor H-related protein 5 [K23817]
* ADTRP (109249633): androgen-dependent TFPI-regulating protein [K29010]
